Pathway: O-Antigen nucleotide sugar biosynthesis - Helicobacter hepaticus
KEGG pathway hhe00541
Organism: Helicobacter hepaticus (Prokaryotes > Bacteria > Campylobacterota > Helicobacter)
Derived from the reference map by orthology, which does not show that the pathway is active here.
Class: Metabolism > Glycan biosynthesis and metabolism

ADP-LDmanHep biosynthesis, sedoheptulose-7P => ADP-LDmanHep (module M00064, complete in this genome):
1) Sedoheptulose 7-phosphate <=> D-glycero-beta-D-manno-Heptose 7-phosphate (R05645, EC 5.3.1.28). Catalysed by D-sedoheptulose 7-phosphate isomerase: gmhA (HH_1531).
2) D-glycero-beta-D-manno-Heptose 7-phosphate => D-glycero-beta-D-manno-Heptose 1,7-bisphosphate. ATP + D-glycero-beta-D-manno-Heptose 7-phosphate <=> ADP + D-glycero-beta-D-manno-Heptose 1,7-bisphosphate (R05646, EC 2.7.1.167). Catalysed by D-beta-D-heptose 7-phosphate kinase / D-beta-D-heptose 1-phosphate adenosyltransferase: HH_1532.
3) D-glycero-beta-D-manno-Heptose 1,7-bisphosphate => D-glycero-beta-D-manno-Heptose 1-phosphate. D-glycero-beta-D-manno-Heptose 1,7-bisphosphate + H2O <=> D-glycero-beta-D-manno-Heptose 1-phosphate + Orthophosphate (R05647, EC 3.1.3.82). Catalysed by D-glycero-D-manno-heptose 1,7-bisphosphate phosphatase: HH_1534.
4) D-glycero-beta-D-manno-Heptose 1-phosphate => ADP-D-glycero-beta-D-manno-heptose. ATP + D-glycero-beta-D-manno-Heptose 1-phosphate <=> Diphosphate + ADP-D-glycero-beta-D-manno-heptose (R05644, EC 2.7.7.70). Catalysed by D-beta-D-heptose 7-phosphate kinase / D-beta-D-heptose 1-phosphate adenosyltransferase: HH_1532.
5) ADP-D-glycero-beta-D-manno-heptose <=> ADP-L-glycero-beta-D-manno-heptose (R05176, EC 5.1.3.20). Catalysed by ADP-L-glycero-D-manno-heptose 6-epimerase: HH_1533.

CMP-KDO biosynthesis, ribulose-5P => CMP-KDO (module M00063, complete in this genome):
1) D-Ribulose 5-phosphate <=> D-Arabinose 5-phosphate. D-Arabinose 5-phosphate <=> D-Ribulose 5-phosphate (R01530, EC 5.3.1.13). Catalysed by arabinose-5-phosphate isomerase: HH_1172.
2) D-Arabinose 5-phosphate => 3-Deoxy-D-manno-octulosonate 8-phosphate. 3-Deoxy-D-manno-octulosonate 8-phosphate + Orthophosphate <=> Phosphoenolpyruvate + D-Arabinose 5-phosphate + H2O (R03254, EC 2.5.1.55). Catalysed by 2-dehydro-3-deoxyphosphooctonate aldolase (KDO 8-P synthase): kdsA (HH_0039).
3) 3-Deoxy-D-manno-octulosonate 8-phosphate => 3-Deoxy-D-manno-octulosonate. 3-Deoxy-D-manno-octulosonate 8-phosphate + H2O <=> 3-Deoxy-D-manno-octulosonate + Orthophosphate (R03350, EC 3.1.3.45). Catalysed by 3-deoxy-D-manno-octulosonate 8-phosphate phosphatase (KDO 8-P phosphatase): HH_1326.
4) 3-Deoxy-D-manno-octulosonate => CMP-3-deoxy-D-manno-octulosonate. CTP + 3-Deoxy-D-manno-octulosonate <=> Diphosphate + CMP-3-deoxy-D-manno-octulosonate (R03351, EC 2.7.7.38). Catalysed by 3-deoxy-manno-octulosonate cytidylyltransferase (CMP-KDO synthetase): kdsB (HH_0168).

GDP-L-Fuc biosynthesis, GDP-Man => GDP-L-Fuc (module M01016, complete in this genome):
1) GDP-mannose => GDP-4-dehydro-6-deoxy-D-mannose. GDP-mannose <=> GDP-4-dehydro-6-deoxy-D-mannose + H2O (R00888, EC 4.2.1.47). Catalysed by GDPmannose 4,6-dehydratase: gmd (HH_0172).
2) GDP-4-dehydro-6-deoxy-D-mannose => GDP-L-fucose. GDP-L-fucose + NADP+ <=> GDP-4-dehydro-6-deoxy-D-mannose + NADPH + H+ (R05692, EC 1.1.1.271). Catalysed by GDP-L-fucose synthase: HH_0173.

UDP-ManNAc3NAcA biosynthesis, UDP-GlcNAc => UDP-ManNAc3NAcA (module M01035, partly present):
1) UDP-N-acetyl-alpha-D-glucosamine => UDP-N-acetyl-2-amino-2-deoxy-D-glucuronate. UDP-N-acetyl-alpha-D-glucosamine + 2 NAD+ + H2O <=> UDP-N-acetyl-2-amino-2-deoxy-D-glucuronate + 2 NADH + 2 H+ (R00421, EC 1.1.1.136). Catalysed by UDP-N-acetyl-D-glucosamine/UDP-N-acetyl-D-galactosamine dehydrogenase: HH_1660.
2) UDP-N-acetyl-2-amino-2-deoxy-D-glucuronate => UDP-2-acetamido-2-deoxy-alpha-D-ribo-hex-3-uluronate. UDP-N-acetyl-2-amino-2-deoxy-D-glucuronate + NAD+ <=> UDP-2-acetamido-2-deoxy-alpha-D-ribo-hex-3-uluronate + NADH + H+ (R10140, EC 1.1.1.335). Catalysed by UDP-N-acetyl-2-amino-2-deoxyglucuronate dehydrogenase: wbpB (HH_1662).
3) UDP-2-acetamido-2-deoxy-alpha-D-ribo-hex-3-uluronate => UDP-2-acetamido-3-amino-2,3-dideoxy-alpha-D-glucuronate. UDP-2-acetamido-2-deoxy-alpha-D-ribo-hex-3-uluronate + L-Glutamate <=> UDP-2-acetamido-3-amino-2,3-dideoxy-alpha-D-glucuronate + 2-Oxoglutarate (R10141, EC 2.6.1.98). Catalysed by UDP-2-acetamido-2-deoxy-ribo-hexuluronate aminotransferase: wlaK (HH_0627).
4) UDP-2-acetamido-3-amino-2,3-dideoxy-alpha-D-glucuronate => UDP-2,3-diacetamido-2,3-dideoxy-alpha-D-glucuronate. Acetyl-CoA + UDP-2-acetamido-3-amino-2,3-dideoxy-alpha-D-glucuronate <=> CoA + UDP-2,3-diacetamido-2,3-dideoxy-alpha-D-glucuronate (R10100, EC 2.3.1.201). Catalysed by UDP-2-acetamido-3-amino-2,3-dideoxy-glucuronate N-acetyltransferase: HH_1661.
5) UDP-2,3-diacetamido-2,3-dideoxy-alpha-D-glucuronate => UDP-2,3-diacetamido-2,3-dideoxy-alpha-D-mannuronate. Reaction R09600. No gene is listed for this step.

CMP-Pse5Ac7Ac biosynthesis, UDP-GlcNAc => CMP-Pse5Ac7Ac (module M01007, partly present):
1) UDP-N-acetyl-alpha-D-glucosamine => UDP-2-acetamido-2,6-dideoxy-beta-L-arabino-hexos-4-ulose. UDP-N-acetyl-alpha-D-glucosamine <=> UDP-2-acetamido-2,6-dideoxy-beta-L-arabino-hexos-4-ulose + H2O (R09697, EC 4.2.1.115). Catalysed by UDP-N-acetylglucosamine 4,6-dehydratase: flmA (HH_1333).
2) UDP-2-acetamido-2,6-dideoxy-beta-L-arabino-hexos-4-ulose => UDP-4-amino-4,6-dideoxy-N-acetyl-beta-L-altrosamine. UDP-4-amino-4,6-dideoxy-N-acetyl-beta-L-altrosamine + 2-Oxoglutarate <=> UDP-2-acetamido-2,6-dideoxy-beta-L-arabino-hexos-4-ulose + L-Glutamate (R09825, EC 2.6.1.92). Catalysed by UDP-4-amino-4,6-dideoxy-L-N-acetyl-beta-L-altrosamine transaminase: HH_0197.
3) UDP-4-amino-4,6-dideoxy-N-acetyl-beta-L-altrosamine => UDP-2,4-bis(acetamido)-2,4,6-trideoxy-beta-L-altropyranose. Reaction R09842. No gene is listed for this step.
4) UDP-2,4-bis(acetamido)-2,4,6-trideoxy-beta-L-altropyranose => 2,4-Bis(acetamido)-2,4,6-trideoxy-beta-L-altropyranose. Reaction R09834. No gene is listed for this step.
5) 2,4-Bis(acetamido)-2,4,6-trideoxy-beta-L-altropyranose => Pseudaminic acid. 2,4-Bis(acetamido)-2,4,6-trideoxy-beta-L-altropyranose + Phosphoenolpyruvate + H2O <=> Pseudaminic acid + Orthophosphate (R09841, EC 2.5.1.97). Catalysed by pseudaminic acid synthase: HH_0908.
6) Pseudaminic acid => CMP-pseudaminic acid. Pseudaminic acid + CTP <=> CMP-pseudaminic acid + Diphosphate (R09843, EC 2.7.7.81). Catalysed by pseudaminic acid cytidylyltransferase: neuA (HH_0900).

dTDP-L-Rha biosynthesis, Glc-1P => dTDP-L-Rha (module M00793, partly present):
1) D-Glucose 1-phosphate => dTDP-glucose. dTTP + D-Glucose 1-phosphate <=> Diphosphate + dTDP-glucose (R02328, EC 2.7.7.24). Catalysed by glucose-1-phosphate thymidylyltransferase: HH_0100.
2) dTDP-glucose => dTDP-4-oxo-6-deoxy-D-glucose. dTDP-glucose <=> dTDP-4-oxo-6-deoxy-D-glucose + H2O (R06513, EC 4.2.1.46). Catalysed by dTDP-glucose 4,6-dehydratase: HH_0099.
3) dTDP-4-oxo-6-deoxy-D-glucose => dTDP-4-dehydro-beta-L-rhamnose. Reaction R06514. No gene is listed for this step.
4) dTDP-4-dehydro-beta-L-rhamnose => dTDP-L-rhamnose. Reaction R02777. No gene is listed for this step.

GDP-DDmanHep biosynthesis, sedoheptulose-7P => GDP-DDmanHep (module M01028, partly present):
1) Sedoheptulose 7-phosphate <=> D-glycero-alpha-D-manno-Heptose 7-phosphate (R09769, EC 5.3.1.28). Catalysed by D-sedoheptulose 7-phosphate isomerase: gmhA.
2) D-glycero-alpha-D-manno-Heptose 7-phosphate => D-glycero-alpha-D-manno-Heptose 1,7-bisphosphate. Reaction R09770. No gene is listed for this step.
3) D-glycero-alpha-D-manno-Heptose 1,7-bisphosphate => D-glycero-alpha-D-manno-Heptose 1-phosphate. D-glycero-alpha-D-manno-Heptose 1,7-bisphosphate + H2O <=> D-glycero-alpha-D-manno-Heptose 1-phosphate + Orthophosphate (R09771, EC 3.1.3.83). Catalysed by D-glycero-D-manno-heptose 1,7-bisphosphate phosphatase: HH_1534.
4) D-glycero-alpha-D-manno-Heptose 1-phosphate => GDP-D-glycero-alpha-D-manno-heptose. Reaction R09772. No gene is listed for this step.

Further reactions:
* UDP-glucose => UDP-glucuronate. UDP-glucose + H2O + 2 NAD+ <=> UDP-glucuronate + 2 NADH + 2 H+ (R00286, EC 1.1.1.22). Catalysed by UDPglucose 6-dehydrogenase: kfiD (HH_0644).
* UDP-N-acetyl-D-galactosamine => UDP-N-acetyl-D-galactosaminuronic acid. UDP-N-acetyl-D-galactosamine + 2 NAD+ + H2O <=> UDP-N-acetyl-D-galactosaminuronic acid + 2 NADH + 2 H+ (R06894, EC 1.1.1.-). Catalysed by UDP-N-acetyl-D-glucosamine/UDP-N-acetyl-D-galactosamine dehydrogenase: HH_1660.
* UDP-N-acetyl-alpha-D-glucosamine <=> UDP-N-acetyl-D-mannosamine (R00420, EC 5.1.3.14). Catalysed by UDP-N-acetylglucosamine 2-epimerase (non-hydrolysing): HH_0082.
* D-Mannose 1-phosphate <=> GDP-mannose. GTP + D-Mannose 1-phosphate <=> Diphosphate + GDP-mannose (R00885, EC 2.7.7.13). Catalysed by mannose-1-phosphate guanylyltransferase: HH_0675.
* D-Glucose 1-phosphate <=> UDP-glucose. UTP + D-Glucose 1-phosphate <=> Diphosphate + UDP-glucose (R00289, EC 2.7.7.9). Catalysed by UTP--glucose-1-phosphate uridylyltransferase: galU (HH_0578).
* N-Acetyl-alpha-D-glucosamine 1-phosphate => UDP-N-acetyl-alpha-D-glucosamine. UTP + N-Acetyl-alpha-D-glucosamine 1-phosphate <=> Diphosphate + UDP-N-acetyl-alpha-D-glucosamine (R00416, EC 2.7.7.23). Catalysed by bifunctional UDP-N-acetylglucosamine pyrophosphorylase / glucosamine-1-phosphate N-acetyltransferase: glmU (HH_0691).

Modules complete in this genome:
* CMP-KDO biosynthesis, ribulose-5P => CMP-KDO (M00063)
* ADP-LDmanHep biosynthesis, sedoheptulose-7P => ADP-LDmanHep (M00064)
* GDP-L-Fuc biosynthesis, GDP-Man => GDP-L-Fuc (M01016)
